D-alanine biosynthesis in Cephaloticoccus capnophilus

Class: Amino-acid biosynthesis. Proteins placed by automatic annotation (unreviewed entries).

Sub-pathway: D-alanine from L-alanine
Step 1 of 1: alanine racemase (EC 5.1.1.1). Genes: AXK12_01070 (A0A139STP4)
  L-alanine = D-alanine [RHEA:20249]
